A KEGG organism pathway
Organism: Actibacterium sp. EMB200-NS6 (Prokaryotes > Bacteria > Alphaproteobacteria > Actibacterium)
Derived from the reference map by orthology, which does not show that the pathway is active here.
Only part of this genome's gene assignments is listed here.

Reaction sequence 1:
1. Pyruvate + Thiamin diphosphate => 2-(alpha-Hydroxyethyl)thiamine diphosphate. Pyruvate + Thiamin diphosphate <=> 2-(alpha-Hydroxyethyl)thiamine diphosphate + CO2 (R00014, EC 1.2.4.1). Catalysed by pyruvate dehydrogenase E1 component subunit alpha: TQ29_08215; pyruvate dehydrogenase E1 component subunit beta: TQ29_08210; pyruvate dehydrogenase E1 component: TQ29_19200.
2. 2-(alpha-Hydroxyethyl)thiamine diphosphate + Enzyme N6-(lipoyl)lysine <=> [Dihydrolipoyllysine-residue acetyltransferase] S-acetyldihydrolipoyllysine + Thiamin diphosphate (R03270, EC 1.2.4.1). Catalysed by pyruvate dehydrogenase E1 component subunit alpha: TQ29_08215; pyruvate dehydrogenase E1 component subunit beta: TQ29_08210; pyruvate dehydrogenase E1 component: TQ29_19200.
3. [Dihydrolipoyllysine-residue acetyltransferase] S-acetyldihydrolipoyllysine => Acetyl-CoA + Enzyme N6-(dihydrolipoyl)lysine. Acetyl-CoA + Enzyme N6-(dihydrolipoyl)lysine <=> CoA + [Dihydrolipoyllysine-residue acetyltransferase] S-acetyldihydrolipoyllysine (R02569, EC 2.3.1.12). Catalysed by pyruvate dehydrogenase E2 component (dihydrolipoyllysine-residue acetyltransferase): TQ29_08205.
  Alternative to steps 1-3: Pyruvate => Acetyl-CoA. Pyruvate + CoA + NAD+ <=> Acetyl-CoA + CO2 + NADH + H+ (R00209, EC 1.2.1.104). Catalysed by pyruvate dehydrogenase E1 component subunit alpha: TQ29_08215; pyruvate dehydrogenase E1 component subunit beta: TQ29_08210; pyruvate dehydrogenase E1 component: TQ29_19200; dihydrolipoyl dehydrogenase: TQ29_02395, TQ29_10845; pyruvate dehydrogenase E2 component (dihydrolipoyllysine-residue acetyltransferase): TQ29_08205.
4. Enzyme N6-(dihydrolipoyl)lysine <=> Enzyme N6-(lipoyl)lysine. Enzyme N6-(dihydrolipoyl)lysine + NAD+ <=> Enzyme N6-(lipoyl)lysine + NADH + H+ (R07618, EC 1.8.1.4). Catalysed by dihydrolipoyl dehydrogenase: TQ29_02395, TQ29_10845.

Reaction sequence 2:
1. Octanoyl-[acp] => [Lipoyl-carrier protein E2]-N6-octanoyl-L-lysine. Octanoyl-[acp] + Lipoyl-carrier protein E2 <=> [Lipoyl-carrier protein E2]-N6-octanoyl-L-lysine + Acyl-carrier protein (R12427, EC 2.3.1.181). Catalysed by lipoyl(octanoyl) transferase: TQ29_11745.
2. [Lipoyl-carrier protein E2]-N6-octanoyl-L-lysine => Enzyme N6-(dihydrolipoyl)lysine. [Lipoyl-carrier protein E2]-N6-octanoyl-L-lysine + [Fe-S] cluster scaffold protein carrying a [4Fe-4S]2+ cluster + 2 S-Adenosyl-L-methionine + 2 Reduced [2Fe-2S] ferredoxin + 8 H+ <=> Enzyme N6-(dihydrolipoyl)lysine + [Fe-S] cluster scaffold protein + 2 Hydrogen sulfide + 4 Fe2+ + 2 L-Methionine + 2 5'-Deoxyadenosine + 2 Oxidized [2Fe-2S] ferredoxin (R12423, EC 2.8.1.8). Catalysed by lipoyl synthase: TQ29_09315.
3. From the substrate of step 1: Octanoyl-[acp] => [Glycine cleavage system H]-N6-octanoyl-L-lysine. Octanoyl-[acp] + Glycine cleavage system H <=> [Glycine cleavage system H]-N6-octanoyl-L-lysine + Acyl-carrier protein (R12428, EC 2.3.1.181). Catalysed by lipoyl(octanoyl) transferase: TQ29_11745.
4. [Glycine cleavage system H]-N6-octanoyl-L-lysine => Dihydrolipoylprotein. [Glycine cleavage system H]-N6-octanoyl-L-lysine + [Fe-S] cluster scaffold protein carrying a [4Fe-4S]2+ cluster + 2 S-Adenosyl-L-methionine + 2 Reduced [2Fe-2S] ferredoxin + 8 H+ <=> Dihydrolipoylprotein + [Fe-S] cluster scaffold protein + 2 Hydrogen sulfide + 4 Fe2+ + 2 L-Methionine + 2 5'-Deoxyadenosine + 2 Oxidized [2Fe-2S] ferredoxin (R12424, EC 2.8.1.8). Catalysed by lipoyl synthase: TQ29_09315.

Reaction sequence 3:
1. Glycine + Lipoylprotein <=> [Protein]-S8-aminomethyldihydrolipoyllysine + CO2 (R03425, EC 1.4.4.2). Catalysed by glycine cleavage system P protein (glycine dehydrogenase): TQ29_10015.
2. [Protein]-S8-aminomethyldihydrolipoyllysine + Tetrahydrofolate <=> Dihydrolipoylprotein + 5,10-Methylenetetrahydrofolate + Ammonia (R04125, EC 2.1.2.10). Catalysed by glycine cleavage system T protein (aminomethyltransferase): gcvT (TQ29_10030).
3. Dihydrolipoylprotein <=> Lipoylprotein. Dihydrolipoylprotein + NAD+ <=> Lipoylprotein + NADH + H+ (R03815, EC 1.8.1.4). Catalysed by dihydrolipoyl dehydrogenase: TQ29_02395, TQ29_10845.
4. From the substrate of step 2: Glycine + Tetrahydrofolate => Ammonia + 5,10-Methylenetetrahydrofolate. Glycine + Tetrahydrofolate + NAD+ <=> 5,10-Methylenetetrahydrofolate + Ammonia + CO2 + NADH + H+ (R01221, EC 1.4.1.27). Catalysed by glycine cleavage system P protein (glycine dehydrogenase): TQ29_10015; dihydrolipoyl dehydrogenase: TQ29_02395, TQ29_10845; glycine cleavage system T protein (aminomethyltransferase): gcvT.

Further reactions:
  2-Oxoglutarate + Thiamin diphosphate => 3-Carboxy-1-hydroxypropyl-ThPP. 2-Oxoglutarate + Thiamin diphosphate <=> 3-Carboxy-1-hydroxypropyl-ThPP + CO2 (R00621, EC 1.2.4.2). Catalysed by 2-oxoglutarate dehydrogenase E1 component: sucA (TQ29_02410).
  3-Carboxy-1-hydroxypropyl-ThPP + Enzyme N6-(lipoyl)lysine <=> [Dihydrolipoyllysine-residue succinyltransferase] S-succinyldihydrolipoyllysine + Thiamin diphosphate (R03316, EC 1.2.4.2). Catalysed by 2-oxoglutarate dehydrogenase E1 component: sucA.
  [Dihydrolipoyllysine-residue succinyltransferase] S-glutaryldihydrolipoyllysine => Enzyme N6-(dihydrolipoyl)lysine + Glutaryl-CoA. Glutaryl-CoA + Enzyme N6-(dihydrolipoyl)lysine <=> CoA + [Dihydrolipoyllysine-residue succinyltransferase] S-glutaryldihydrolipoyllysine (R02571, EC 2.3.1.61). Catalysed by 2-oxoglutarate dehydrogenase E2 component (dihydrolipoamide succinyltransferase): TQ29_02405.
  [Dihydrolipoyllysine-residue succinyltransferase] S-succinyldihydrolipoyllysine => Succinyl-CoA + Enzyme N6-(dihydrolipoyl)lysine. Succinyl-CoA + Enzyme N6-(dihydrolipoyl)lysine <=> CoA + [Dihydrolipoyllysine-residue succinyltransferase] S-succinyldihydrolipoyllysine (R02570, EC 2.3.1.61). Catalysed by 2-oxoglutarate dehydrogenase E2 component (dihydrolipoamide succinyltransferase): TQ29_02405.

This pathway is Lipoic acid metabolism - Actibacterium sp. EMB200-NS6.
KEGG pathway con00785
Class: Metabolism > Metabolism of cofactors and vitamins

Modules complete in this genome:
  Glycine cleavage system (M00621)
  Pyruvate oxidation, pyruvate => acetyl-CoA (M00307)
  Lipoic acid biosynthesis, plants and bacteria, octanoyl-ACP => dihydrolipoyl-E2/H (M00881)
